beta-Alanine metabolism - Sinomonas puerhi
KEGG pathway spue00410
Organism: Sinomonas puerhi (Prokaryotes > Bacteria > Actinomycetota > Sinomonas)
Derived from the reference map by orthology, which does not show that the pathway is active here.
Class: Metabolism > Metabolism of other amino acids

## Reactions
- Propanoyl-CoA <=> Propenoyl-CoA. Propanoyl-CoA + Oxygen <=> Propenoyl-CoA + Hydrogen peroxide (R12356, EC 1.3.3.6). Catalysed by acyl-CoA oxidase: AB5L97_09380.
- Propenoyl-CoA <=> 3-Hydroxypropionyl-CoA. 3-Hydroxypropionyl-CoA <=> Propenoyl-CoA + H2O (R03045, EC 4.2.1.17). Catalysed by enoyl-CoA hydratase: AB5L97_19045.
- 3-Oxopropanoate => Acetyl-CoA. 3-Oxopropanoate + CoA + NAD+ <=> Acetyl-CoA + CO2 + NADH + H+ (R00705, EC 1.2.1.18, 1.2.1.27). Catalysed by malonate-semialdehyde dehydrogenase (acetylating) / methylmalonate-semialdehyde dehydrogenase: AB5L97_00345, AB5L97_04840, AB5L97_16055.
- 3-Oxopropanoate => Acetyl-CoA. 3-Oxopropanoate + CoA + NADP+ <=> Acetyl-CoA + CO2 + NADPH + H+ (R00706, EC 1.2.1.18). Catalysed by malonate-semialdehyde dehydrogenase (acetylating) / methylmalonate-semialdehyde dehydrogenase: AB5L97_00345, AB5L97_04840, AB5L97_16055.
- beta-Alanine <=> 3-Oxopropanoate. beta-Alanine + 2-Oxoglutarate <=> 3-Oxopropanoate + L-Glutamate (R00908, EC 2.6.1.19). Catalysed by 4-aminobutyrate aminotransferase: AB5L97_17750; 4-aminobutyrate aminotransferase / (S)-3-amino-2-methylpropionate transaminase / 5-aminovalerate transaminase: gabT (AB5L97_14555), AB5L97_17155.
- beta-Alanine => Pantothenate. ATP + (R)-Pantoate + beta-Alanine <=> AMP + Diphosphate + Pantothenate (R02473, EC 6.3.2.1). Catalysed by pantoate--beta-alanine ligase: panC (AB5L97_01250).
- L-Aspartate => beta-Alanine. L-Aspartate <=> beta-Alanine + CO2 (R00489, EC 4.1.1.11, 4.1.1.15). Catalysed by aspartate 1-decarboxylase: panD (AB5L97_16980); glutamate decarboxylase: AB5L97_14770.
- 3-Aminopropanal => beta-Alanine. 3-Aminopropanal + NAD+ + H2O <=> beta-Alanine + NADH + H+ (R00904, EC 1.2.1.3). Catalysed by aldehyde dehydrogenase (NAD+): AB5L97_18405.
- 4-Aminobutyraldehyde => 4-Aminobutanoate. 4-Aminobutyraldehyde + NAD+ + H2O <=> 4-Aminobutanoate + NADH + H+ (R02549, EC 1.2.1.19, 1.2.1.3). Catalysed by aldehyde dehydrogenase (NAD+): AB5L97_18405; aminobutyraldehyde dehydrogenase: AB5L97_17610.
- 1,3-Diaminopropane => 3-Aminopropanal. 1,3-Diaminopropane + Oxygen + H2O <=> 3-Aminopropanal + Ammonia + Hydrogen peroxide (R03139, EC 1.4.3.21). Catalysed by primary-amine oxidase: AB5L97_11500.
